L-isoleucine biosynthesis in Lachancea thermotolerans CBS 6340

Class: Amino-acid biosynthesis. Proteins placed by automatic annotation (unreviewed entries).

Sub-pathway: 2-oxobutanoate from L-threonine
Step 1 of 1: threonine ammonia-lyase (EC 4.3.1.19). Genes: KLTH0B04884g (C5DCQ0)
  L-threonine = 2-oxobutanoate + NH4(+) [RHEA:22108]

Sub-pathway: L-isoleucine from 2-oxobutanoate
Step 1 of 4: acetolactate synthase (EC 2.2.1.6). Genes: KLTH0D04532g (C5DGD9)
  2 pyruvate + H(+) = (2S)-2-acetolactate + CO2 [RHEA:25249]
Step 2 of 4: ketol-acid reductoisomerase (NADP(+)) (EC 1.1.1.86); ketol-acid reductoisomerase [NAD(P)(+)] (EC 1.1.1.383). Genes: KLTH0G17292g (C5DNI3)
  (2R)-2,3-dihydroxy-3-methylbutanoate + NADP(+) = (2S)-2-acetolactate + NADPH + H(+) [RHEA:22068]
  (2R,3R)-2,3-dihydroxy-3-methylpentanoate + NADP(+) = (S)-2-ethyl-2-hydroxy-3-oxobutanoate + NADPH + H(+) [RHEA:13493]
Step 3 of 4: dihydroxy-acid dehydratase (EC 4.2.1.9). Genes: KLTH0B01606g (C5DCB1)
  (2R)-2,3-dihydroxy-3-methylbutanoate = 3-methyl-2-oxobutanoate + H2O [RHEA:24809]
  (2R,3R)-2,3-dihydroxy-3-methylpentanoate = (S)-3-methyl-2-oxopentanoate + H2O [RHEA:27694]

Not placed at a step:
Other members. Genes: KLTH0H12342g (C5E3D1)
